Carbohydrate-active enzymes of one genome, by CAZy family (locus or protein name [GenBank protein]).
Glycoside Hydrolases (GH) in 20 proteins; GlycosylTransferases (GT) in 32 proteins; Carbohydrate Esterases (CE) in 2 proteins; Carbohydrate-Binding Modules (CBM) in 5 proteins

GH3
  A8B88_00745 [ANT17474.1]
GH13
  A8B88_05420 [ANT18247.1]
  A8B88_05415 (fragment) [ANT18246.1]
  A8B88_05455 [ANT20749.1]
  A8B88_05425 [ANT20748.1]
GH23
  A8B88_06745 [ANT18468.1]
  A8B88_16035 [ANT20896.1]
GH23+CBM50+CBM50
  A8B88_15345 [ANT19937.1]
GH24
  A8B88_08500 [ANT18757.1]
GH31
  A8B88_17540 [ANT20308.1]
GH73
  A8B88_05175 [ANT18207.1]
GH77
  A8B88_05450 (fragment) [ANT18251.1]
GH102
  A8B88_15075 [ANT19894.1]
GH103
  A8B88_07255 [ANT18545.1]
GHnc
  A8B88_02720 [ANT17797.1]
  A8B88_14665 [ANT19829.1]
  A8B88_03460 [ANT17912.1]
GT2
  A8B88_00425 [ANT17424.1]
  A8B88_03940 (fragment) [ANT20729.1]
  A8B88_02990 [ANT17839.1]
  A8B88_15230 [ANT19922.1]
  A8B88_14385 [ANT19784.1]
GT4
  A8B88_15680 [ANT19995.1]
  A8B88_00445 [ANT17428.1]
  A8B88_11265 [ANT19247.1]
  A8B88_00430 [ANT17425.1]
  A8B88_15670 [ANT19993.1]
  A8B88_15690 [ANT19997.1]
  A8B88_00415 [ANT17422.1]
  A8B88_03920 (TviE) [ANT17987.1]
  A8B88_16080 [ANT20065.1]
  A8B88_12715 [ANT19494.1]
  A8B88_12730 [ANT19497.1]
  A8B88_11550 [ANT19296.1]
  A8B88_15685 [ANT19996.1]
GT9
  A8B88_00460 [ANT17431.1]
  A8B88_12755 [ANT20850.1]
GT19
  A8B88_04915 [ANT18162.1]
GT28
  A8B88_16380 [ANT20110.1]
GT30
  A8B88_12760 [ANT19502.1]
GT51
  A8B88_13920 [ANT19699.1]
  A8B88_17840 [ANT20915.1]
  A8B88_11180 [ANT19233.1]
  A8B88_07405 [ANT18570.1]
GT104
  A8B88_02740 [ANT17800.1]
GT107+GT107
  A8B88_03895 [ANT17982.1]
GT119
  A8B88_16375 [ANT20109.1]
  A8B88_14180 [ANT19746.1]
GT121
  A8B88_19245 [ANT20591.1]
CE4+GH153
  A8B88_02985 [ANT17838.1]
CE11
  A8B88_16410 [ANT20116.1]
CBM48+GH13
  A8B88_05430 [ANT18248.1]
  A8B88_05440 [ANT18249.1]
CBM50
  A8B88_11355 [ANT19263.1]
  A8B88_16900 [ANT20198.1]

This is Bordetella pertussis VA-15.